Organism: Acetobacter orleanensis. Proteins placed by automatic annotation (unreviewed entries).

Sub-pathway: L-valine from pyruvate
Step 1 of 4: acetolactate synthase (EC 2.2.1.6). Genes: AOR01nite_13780 (A0A4Y3TIT9), ilvH (AOR01nite_13790, A0A4Y3TLV5)
  2 pyruvate + H(+) = (2S)-2-acetolactate + CO2 [RHEA:25249]
Step 2 of 4: ketol-acid reductoisomerase (NADP(+)) (EC 1.1.1.86); ketol-acid reductoisomerase [NAD(P)(+)] (EC 1.1.1.383). Genes: ilvC (AOR01nite_13800, A0A4Y3TME7)
  (2R)-2,3-dihydroxy-3-methylbutanoate + NADP(+) = (2S)-2-acetolactate + NADPH + H(+) [RHEA:22068]
  (2R,3R)-2,3-dihydroxy-3-methylpentanoate + NADP(+) = (S)-2-ethyl-2-hydroxy-3-oxobutanoate + NADPH + H(+) [RHEA:13493]
Step 3 of 4: dihydroxy-acid dehydratase (EC 4.2.1.9). Genes: ilvD (AOR01nite_16770, A0A4Y3TQA8)
  (2R,3R)-2,3-dihydroxy-3-methylpentanoate = (S)-3-methyl-2-oxopentanoate + H2O [RHEA:27694]
  (2R)-2,3-dihydroxy-3-methylbutanoate = 3-methyl-2-oxobutanoate + H2O [RHEA:24809]
Step 4 of 4: branched-chain-amino-acid transaminase (EC 2.6.1.42). Genes: ilvE1 (AOR01nite_12580, A0A4Y3TIG9)
  L-valine + 2-oxoglutarate = 3-methyl-2-oxobutanoate + L-glutamate [RHEA:24813]
  L-isoleucine + 2-oxoglutarate = (S)-3-methyl-2-oxopentanoate + L-glutamate [RHEA:24801]
  L-leucine + 2-oxoglutarate = 4-methyl-2-oxopentanoate + L-glutamate [RHEA:18321]

Pathway: L-valine biosynthesis (amino-acid biosynthesis) in Acetobacter orleanensis.
